AGORA2 Brevibacterium casei S18: Fatty acid synthesis (part 1 of 2)
Organism: Brevibacterium casei S18
128 reactions and 41 genes.

1. 3-oxoacyl-[acyl-carrier-protein] synthase (n-C12:1) (3OAS121), EC 2.3.1.41
   cis-dec-3-enoyl-[acyl-carrier protein] (n-C10:1) + H+ + Malonyl-[acyl-carrier protein] -> 3-oxo-cis-dodec-5-enoyl-[acyl-carrier protein] + acyl carrier protein + CO2  (cytosol)

2. 3-oxoacyl-[acyl-carrier-protein] synthase (n-C14:1) (3OAS141), EC 2.3.1.41
   cis-dodec-5-enoyl-[acyl-carrier protein] (n-C12:1) + H+ + Malonyl-[acyl-carrier protein] -> 3-oxo-cis-myristol-7-eoyl-[acyl-carrier protein] + acyl carrier protein + CO2  (cytosol)

3. 3-oxoacyl-[acyl-carrier-protein] synthase (n-C16:1) (3OAS161), EC 2.3.1.41
   H+ + Malonyl-[acyl-carrier protein] + cis-tetradec-7-enoyl-[acyl-carrier protein] (n-C14:1) -> 3-oxo-cis-palm-9-eoyl-[acyl-carrier protein] + acyl carrier protein + CO2  (cytosol)

4. 3-oxoacyl-[acyl-carrier-protein] synthase (n-C18:1) (3OAS181), EC 2.3.1.41
   H+ + cis-hexadec-9-enoyl-[acyl-carrier protein] (n-C16:1) + Malonyl-[acyl-carrier protein] -> 3-oxo-cis-vacc-11-enoyl-[acyl-carrier protein] + acyl carrier protein + CO2  (cytosol)

5. 2-methylpropionyl-ACPmalonyl-[acyl-carrier-protein] C-acyltransferase (decarboxylating) (3OAS2M3), EC 2.3.1.41
   2-methylpropionyl-ACP,isobutyryl-ACP + H+ + Malonyl-[acyl-carrier protein] -> 4-methyl-3-oxo-pentanoyl-ACP + acyl carrier protein + CO2  (cytosol)
   Genes: (g.25726.CDS.2710 or g.25726.CDS.416) and unknown gene
   MetaNetX MNXR47568

6. 4-methyl-3-oxo-pentanoyl-ACPNADP+ oxidoreductase (3OAR4M5), EC 1.1.1.100
   4-methyl-3-oxo-pentanoyl-ACP + H+ + NADPH <-> 4-methyl-3-hydroxy-pentanoyl-ACP + NADP+  (cytosol)
   Genes: g.25726.CDS.2785 or g.25726.CDS.700 or g.25726.CDS.355 or g.25726.CDS.2352 or g.25726.CDS.1114 or g.25726.CDS.1803 or g.25726.CDS.1536 or g.25726.CDS.2348 or g.25726.CDS.2453 or g.25726.CDS.936 or g.25726.CDS.2574 or g.25726.CDS.2832 or g.25726.CDS.2090 or g.25726.CDS.1738
   MetaNetX MNXR27684

7. 3-methylbutanoyl-ACPmalonyl-[acyl-carrier-protein] C-acyltransferase (decarboxylating) (3OAS3M4), EC 2.3.1.41
   3-methylbutanoyl-ACP,isovaleryl-ACP + H+ + Malonyl-[acyl-carrier protein] -> 5-methyl-3-oxo-hexanoyl-ACP + acyl carrier protein + CO2  (cytosol)
   Genes: (g.25726.CDS.416 or g.25726.CDS.2710) and unknown gene
   MetaNetX MNXR47561

8. 5-methyl-3-oxo-hexanoyl-ACPNADP+ oxidoreductase (3OAR5M6), EC 1.1.1.100
   5-methyl-3-oxo-hexanoyl-ACP + H+ + NADPH <-> 5-methyl-3-hydroxy-hexanoyl-ACP + NADP+  (cytosol)
   Genes: g.25726.CDS.2090 or g.25726.CDS.1738 or g.25726.CDS.936 or g.25726.CDS.2574 or g.25726.CDS.2832 or g.25726.CDS.2453 or g.25726.CDS.2348 or g.25726.CDS.1536 or g.25726.CDS.1803 or g.25726.CDS.1114 or g.25726.CDS.700 or g.25726.CDS.2352 or g.25726.CDS.355 or g.25726.CDS.2785
   MetaNetX MNXR27659

9. 5-methyl-3-hydroxy-hexanoyl-ACP hydro-lyase (3HAD5M6), EC 4.2.1.59
   5-methyl-3-hydroxy-hexanoyl-ACP -> 5-methyl-trans-hex-2-enoyl-ACP + H2O  (cytosol)
   MetaNetX MNXR27660

10. 5-methyl-trans-hex-2-enoyl-ACPNAD+ oxidoreductase (A-specific) (EAR5M6x), EC 1.3.1.9
   5-methyl-trans-hex-2-enoyl-ACP + H+ + NADH -> 5-methyl-hexanoyl-ACP + NAD+  (cytosol)
   Genes: g.25726.CDS.440
   MetaNetX MNXR27713

11. 5-methyl-hexanoyl-ACPmalonyl-[acyl-carrier-protein] C-acyltransferase (decarboxylating) (3OAS5M6), EC 2.3.1.41
   5-methyl-hexanoyl-ACP + H+ + Malonyl-[acyl-carrier protein] -> 7-methyl-3-oxo-octanoyl-ACP + acyl carrier protein + CO2  (cytosol)
   Genes: (g.25726.CDS.2710 or g.25726.CDS.416) and unknown gene
   MetaNetX MNXR47562

12. 7-methyl-3-oxo-octanoyl-ACPNADP+ oxidoreductase (3OAR7M8), EC 1.1.1.100
   7-methyl-3-oxo-octanoyl-ACP + H+ + NADPH <-> 7-methyl-3-hydroxy-octanoyl-ACP + NADP+  (cytosol)
   Genes: g.25726.CDS.2453 or g.25726.CDS.2348 or g.25726.CDS.1738 or g.25726.CDS.2090 or g.25726.CDS.2832 or g.25726.CDS.2574 or g.25726.CDS.936 or g.25726.CDS.355 or g.25726.CDS.2352 or g.25726.CDS.700 or g.25726.CDS.2785 or g.25726.CDS.1536 or g.25726.CDS.1114 or g.25726.CDS.1803
   MetaNetX MNXR27663

13. 7-methyl-3-hydroxy-octanoyl-ACP hydro-lyase (3HAD7M8), EC 4.2.1.59
   7-methyl-3-hydroxy-octanoyl-ACP -> 7-methyl-trans-oct-2-enoyl-ACP + H2O  (cytosol)
   MetaNetX MNXR27664

14. 7-methyl-trans-oct-2-enoyl-ACPNAD+ oxidoreductase (A-specific) (EAR7M8x), EC 1.3.1.9
   7-methyl-trans-oct-2-enoyl-ACP + H+ + NADH -> 7-methyl-octanoyl-ACP + NAD+  (cytosol)
   Genes: g.25726.CDS.440
   MetaNetX MNXR27714

15. 7-methyl-octanoyl-ACPmalonyl-[acyl-carrier-protein] C-acyltransferase (decarboxylating) (3OAS7M8), EC 2.3.1.41
   7-methyl-octanoyl-ACP + H+ + Malonyl-[acyl-carrier protein] -> 9-methyl-3-oxo-decanoyl-ACP + acyl carrier protein + CO2  (cytosol)
   Genes: (g.25726.CDS.416 or g.25726.CDS.2710) and unknown gene
   MetaNetX MNXR47563

16. 9-methyl-3-oxo-decanoyl-ACPNADP+ oxidoreductase (3OAR9M10), EC 1.1.1.100
   9-methyl-3-oxo-decanoyl-ACP + H+ + NADPH <-> 9-methyl-3-hydroxy-decanoyl-ACP + NADP+  (cytosol)
   Genes: g.25726.CDS.2352 or g.25726.CDS.355 or g.25726.CDS.700 or g.25726.CDS.2785 or g.25726.CDS.1536 or g.25726.CDS.1114 or g.25726.CDS.1803 or g.25726.CDS.2453 or g.25726.CDS.2348 or g.25726.CDS.1738 or g.25726.CDS.2090 or g.25726.CDS.2832 or g.25726.CDS.2574 or g.25726.CDS.936
   MetaNetX MNXR27667

17. 9-methyl-3-hydroxy-decanoyl-ACP hydro-lyase (3HAD9M10), EC 4.2.1.59
   9-methyl-3-hydroxy-decanoyl-ACP -> 9-methyl-trans-dec-2-enoyl-ACP + H2O  (cytosol)
   MetaNetX MNXR27668

18. 9-methyl-trans-dec-2-enoyl-ACPNAD+ oxidoreductase (A-specific) (EAR9M10x), EC 1.3.1.9
   9-methyl-trans-dec-2-enoyl-ACP + H+ + NADH -> 9-methyl-decanoyl-ACP + NAD+  (cytosol)
   Genes: g.25726.CDS.440
   MetaNetX MNXR27715

19. 9-methyl-decanoyl-ACPmalonyl-[acyl-carrier-protein] C-acyltransferase (decarboxylating) (3OAS9M10), EC 2.3.1.41
   9-methyl-decanoyl-ACP + H+ + Malonyl-[acyl-carrier protein] -> 11-methyl-3-oxo-dodecanoyl-ACP + acyl carrier protein + CO2  (cytosol)
   Genes: (g.25726.CDS.2710 or g.25726.CDS.416) and unknown gene
   MetaNetX MNXR47564

20. 11-methyl-3-oxo-dodecanoyl-ACPNADP+ oxidoreductase (3OAR11M12), EC 1.1.1.100
   11-methyl-3-oxo-dodecanoyl-ACP + H+ + NADPH <-> 11-methyl-3-hydroxy-dodecanoyl-ACP + NADP+  (cytosol)
   Genes: g.25726.CDS.2785 or g.25726.CDS.700 or g.25726.CDS.355 or g.25726.CDS.2352 or g.25726.CDS.1114 or g.25726.CDS.1803 or g.25726.CDS.1536 or g.25726.CDS.2348 or g.25726.CDS.2453 or g.25726.CDS.936 or g.25726.CDS.2574 or g.25726.CDS.2832 or g.25726.CDS.2090 or g.25726.CDS.1738
   MetaNetX MNXR27671

21. 11-methyl-3-hydroxy-dodecanoyl-ACP hydro-lyase (3HAD11M12), EC 4.2.1.59
   11-methyl-3-hydroxy-dodecanoyl-ACP -> 11-methyl-trans-dodec-2-enoyl-ACP + H2O  (cytosol)
   MetaNetX MNXR27672

22. 11-methyl-trans-dodec-2-enoyl-ACPNAD+ oxidoreductase (A-specific) (EAR11M12x), EC 1.3.1.9
   11-methyl-trans-dodec-2-enoyl-ACP + H+ + NADH -> 11-methyl-dodecanoyl-ACP + NAD+  (cytosol)
   Genes: g.25726.CDS.440
   MetaNetX MNXR27716

23. 11-methyl-dodecanoyl-ACPmalonyl-[acyl-carrier-protein] C-acyltransferase (decarboxylating) (3OAS11M12), EC 2.3.1.41
   11-methyl-dodecanoyl-ACP + H+ + Malonyl-[acyl-carrier protein] -> 13-methyl-3-oxo-tetra-decanoyl-ACP + acyl carrier protein + CO2  (cytosol)
   Genes: (g.25726.CDS.2710 or g.25726.CDS.416) and unknown gene
   MetaNetX MNXR47565

24. 13-methyl-3-oxo-tetra-decanoyl-ACPNADP+ oxidoreductase (3OAR13M14), EC 1.1.1.100
   13-methyl-3-oxo-tetra-decanoyl-ACP + H+ + NADPH <-> 13-methyl-3-hydroxy-tetra-decanoyl-ACP + NADP+  (cytosol)
   Genes: g.25726.CDS.1536 or g.25726.CDS.1803 or g.25726.CDS.1114 or g.25726.CDS.2352 or g.25726.CDS.355 or g.25726.CDS.700 or g.25726.CDS.2785 or g.25726.CDS.1738 or g.25726.CDS.2090 or g.25726.CDS.2832 or g.25726.CDS.936 or g.25726.CDS.2574 or g.25726.CDS.2453 or g.25726.CDS.2348
   MetaNetX MNXR27675

25. 13-methyl-3-hydroxy-tetra-decanoyl-ACP hydro-lyase (3HAD13M14), EC 4.2.1.59
   13-methyl-3-hydroxy-tetra-decanoyl-ACP -> 13-methyl-trans-tetra-dec-2-enoyl-ACP + H2O  (cytosol)
   MetaNetX MNXR27676

26. 13-methyl-trans-tetra-dec-2-enoyl-ACPNAD+ oxidoreductase (A-specific) (EAR13M14x), EC 1.3.1.9
   13-methyl-trans-tetra-dec-2-enoyl-ACP + H+ + NADH -> 13-methyl-tetra-decanoyl-ACP + NAD+  (cytosol)
   Genes: g.25726.CDS.440
   MetaNetX MNXR27717

27. 13-methyl-tetra-decanoyl-ACPmalonyl-[acyl-carrier-protein] C-acyltransferase (decarboxylating) (3OAS13M14), EC 2.3.1.41
   13-methyl-tetra-decanoyl-ACP + H+ + Malonyl-[acyl-carrier protein] -> 15-methyl-3-oxo-hexa-decanoyl-ACP + acyl carrier protein + CO2  (cytosol)
   Genes: unknown gene and (g.25726.CDS.2710 or g.25726.CDS.416)
   MetaNetX MNXR47566

28. 15-methyl-3-oxo-hexa-decanoyl-ACPNADP+ oxidoreductase (3OAR15M16), EC 1.1.1.100
   15-methyl-3-oxo-hexa-decanoyl-ACP + H+ + NADPH <-> 15-methyl-3-hydroxy-hexa-decanoyl-ACP + NADP+  (cytosol)
   Genes: g.25726.CDS.2785 or g.25726.CDS.700 or g.25726.CDS.2352 or g.25726.CDS.355 or g.25726.CDS.1114 or g.25726.CDS.1803 or g.25726.CDS.1536 or g.25726.CDS.2348 or g.25726.CDS.2453 or g.25726.CDS.936 or g.25726.CDS.2574 or g.25726.CDS.2832 or g.25726.CDS.2090 or g.25726.CDS.1738
   MetaNetX MNXR27679

29. 15-methyl-3-hydroxy-hexa-decanoyl-ACP hydro-lyase (3HAD15M16), EC 4.2.1.59
   15-methyl-3-hydroxy-hexa-decanoyl-ACP -> 15-methyl-trans-hexa-dec-2-enoyl-ACP + H2O  (cytosol)
   MetaNetX MNXR27680

30. 15-methyl-trans-hexa-dec-2-enoyl-ACPNAD+ oxidoreductase (A-specific) (EAR15M16x), EC 1.3.1.9
   15-methyl-trans-hexa-dec-2-enoyl-ACP + H+ + NADH -> 15-methyl-hexa-decanoyl-ACP + NAD+  (cytosol)
   Genes: g.25726.CDS.440
   MetaNetX MNXR27718

31. 4-methyl-3-oxo-hexanoyl-ACPmalonyl-[acyl-carrier-protein] C-acyltransferase (decarboxylating) (3OAS4M3O6), EC 2.3.1.41
   2-methylbutanoyl-ACP,2-methylbutyryl-ACP + H+ + Malonyl-[acyl-carrier protein] -> 4-methyl-3-oxo-hexanoyl-ACP + acyl carrier protein + CO2  (cytosol)
   Genes: (g.25726.CDS.416 or g.25726.CDS.2710) and unknown gene
   MetaNetX MNXR47554

32. 4-methyl-3-oxo-hexanoyl-ACPNADP+ oxidoreductase (3OAR4M6), EC 1.1.1.100
   4-methyl-3-oxo-hexanoyl-ACP + H+ + NADPH <-> 4-methyl-3-hydroxy-hexanoyl-ACP + NADP+  (cytosol)
   Genes: g.25726.CDS.1803 or g.25726.CDS.1114 or g.25726.CDS.1536 or g.25726.CDS.2785 or g.25726.CDS.2352 or g.25726.CDS.355 or g.25726.CDS.700 or g.25726.CDS.2832 or g.25726.CDS.936 or g.25726.CDS.2574 or g.25726.CDS.1738 or g.25726.CDS.2090 or g.25726.CDS.2348 or g.25726.CDS.2453
   MetaNetX MNXR27634

33. 4-methyl-3-hydroxy-hexanoyl-ACP hydro-lyase (3HAD4M6), EC 4.2.1.59
   4-methyl-3-hydroxy-hexanoyl-ACP -> 4-methyl-trans-hex-2-enoyl-ACP + H2O  (cytosol)
   MetaNetX MNXR27635

34. 4-methyl-trans-hex-2-enoyl-ACPNAD+ oxidoreductase (A-specific) (EAR4M6x), EC 1.3.1.9
   4-methyl-trans-hex-2-enoyl-ACP + H+ + NADH -> 4-methyl-hexanoyl-ACP + NAD+  (cytosol)
   Genes: g.25726.CDS.440
   MetaNetX MNXR27707

35. 4-methyl-hexanoyl-ACPmalonyl-[acyl-carrier-protein] C-acyltransferase (decarboxylating) (3OAS4M6), EC 2.3.1.41
   4-methyl-hexanoyl-ACP + H+ + Malonyl-[acyl-carrier protein] -> 6-methyl-3-oxo-octanoyl-ACP + acyl carrier protein + CO2  (cytosol)
   Genes: unknown gene and (g.25726.CDS.2710 or g.25726.CDS.416)
   MetaNetX MNXR47555

36. 6-methyl-3-oxo-octanoyl-ACPNADP+ oxidoreductase (3OAR6M8), EC 1.1.1.100
   6-methyl-3-oxo-octanoyl-ACP + H+ + NADPH <-> 6-methyl-3-hydroxy-octanoyl-ACP + NADP+  (cytosol)
   Genes: g.25726.CDS.2453 or g.25726.CDS.2348 or g.25726.CDS.1738 or g.25726.CDS.2090 or g.25726.CDS.2832 or g.25726.CDS.2574 or g.25726.CDS.936 or g.25726.CDS.2352 or g.25726.CDS.355 or g.25726.CDS.700 or g.25726.CDS.2785 or g.25726.CDS.1536 or g.25726.CDS.1114 or g.25726.CDS.1803
   MetaNetX MNXR27638

37. 6-methyl-3-hydroxy-octanoyl-ACP hydro-lyase (3HAD6M8), EC 4.2.1.59
   6-methyl-3-hydroxy-octanoyl-ACP -> 6-methyl-trans-oct-2-enoyl-ACP + H2O  (cytosol)
   MetaNetX MNXR27639

38. 6-methyl-trans-oct-2-enoyl-ACPNAD+ oxidoreductase (A-specific) (EAR6M8x), EC 1.3.1.9
   6-methyl-trans-oct-2-enoyl-ACP + H+ + NADH -> 6-methyl-octanoyl-ACP + NAD+  (cytosol)
   Genes: g.25726.CDS.440
   MetaNetX MNXR27708

39. 6-methyl-octanoyl-ACPmalonyl-[acyl-carrier-protein] C-acyltransferase (decarboxylating) (3OAS6M8), EC 2.3.1.41
   6-methyl-octanoyl-ACP + H+ + Malonyl-[acyl-carrier protein] -> 8-methyl-3-oxo-decanoyl-ACP + acyl carrier protein + CO2  (cytosol)
   Genes: unknown gene and (g.25726.CDS.416 or g.25726.CDS.2710)
   MetaNetX MNXR47556

40. 8-methyl-3-oxo-decanoyl-ACPNADP+ oxidoreductase (3OAR8M10), EC 1.1.1.100
   8-methyl-3-oxo-decanoyl-ACP + H+ + NADPH <-> 8-methyl-3-hydroxy-decanoyl-ACP + NADP+  (cytosol)
   Genes: g.25726.CDS.1803 or g.25726.CDS.1114 or g.25726.CDS.1536 or g.25726.CDS.2785 or g.25726.CDS.700 or g.25726.CDS.2352 or g.25726.CDS.355 or g.25726.CDS.936 or g.25726.CDS.2574 or g.25726.CDS.2832 or g.25726.CDS.2090 or g.25726.CDS.1738 or g.25726.CDS.2348 or g.25726.CDS.2453
   MetaNetX MNXR27642

41. 8-methyl-3-hydroxy-decanoyl-ACP hydro-lyase (3HAD8M10), EC 4.2.1.59
   8-methyl-3-hydroxy-decanoyl-ACP -> 8-methyl-trans-dec-2-enoyl-ACP + H2O  (cytosol)
   MetaNetX MNXR27643

42. 8-methyl-trans-dec-2-enoyl-ACPNAD+ oxidoreductase (A-specific) (EAR8M10x), EC 1.3.1.9
   8-methyl-trans-dec-2-enoyl-ACP + H+ + NADH -> 8-methyl-decanoyl-ACP + NAD+  (cytosol)
   Genes: g.25726.CDS.440
   MetaNetX MNXR27709

43. 8-methyl-decanoyl-ACPmalonyl-[acyl-carrier-protein] C-acyltransferase (decarboxylating) (3OAS8M10), EC 2.3.1.41
   8-methyl-decanoyl-ACP + H+ + Malonyl-[acyl-carrier protein] -> 10-methyl-3-oxo-dodecanoyl-ACP + acyl carrier protein + CO2  (cytosol)
   Genes: (g.25726.CDS.416 or g.25726.CDS.2710) and unknown gene
   MetaNetX MNXR47557

44. 10-methyl-3-oxo-dodecanoyl-ACPNADP+ oxidoreductase (3OAR10M12), EC 1.1.1.100
   10-methyl-3-oxo-dodecanoyl-ACP + H+ + NADPH <-> 10-methyl-3-hydroxy-dodecanoyl-ACP + NADP+  (cytosol)
   Genes: g.25726.CDS.1114 or g.25726.CDS.1803 or g.25726.CDS.1536 or g.25726.CDS.2785 or g.25726.CDS.2352 or g.25726.CDS.355 or g.25726.CDS.700 or g.25726.CDS.2832 or g.25726.CDS.936 or g.25726.CDS.2574 or g.25726.CDS.1738 or g.25726.CDS.2090 or g.25726.CDS.2348 or g.25726.CDS.2453
   MetaNetX MNXR27646

45. 10-methyl-3-hydroxy-dodecanoyl-ACP hydro-lyase (3HAD10M12), EC 4.2.1.59
   10-methyl-3-hydroxy-dodecanoyl-ACP -> 10-methyl-trans-dodec-2-enoyl-ACP + H2O  (cytosol)
   MetaNetX MNXR27647

46. 10-methyl-trans-dodec-2-enoyl-ACPNAD+ oxidoreductase (A-specific) (EAR10M12x), EC 1.3.1.9
   10-methyl-trans-dodec-2-enoyl-ACP + H+ + NADH -> 10-methyl-dodecanoyl-ACP + NAD+  (cytosol)
   Genes: g.25726.CDS.440
   MetaNetX MNXR27710

47. 10-methyl-dodecanoyl-ACPmalonyl-[acyl-carrier-protein] C-acyltransferase (decarboxylating) (3OAS10M12), EC 2.3.1.41
   10-methyl-dodecanoyl-ACP + H+ + Malonyl-[acyl-carrier protein] -> 12-methyl-3-oxo-tetra-decanoyl-ACP + acyl carrier protein + CO2  (cytosol)
   Genes: (g.25726.CDS.416 or g.25726.CDS.2710) and unknown gene
   MetaNetX MNXR47558

48. 12-methyl-3-oxo-tetra-decanoyl-ACPNADP+ oxidoreductase (3OAR12M14), EC 1.1.1.100
   12-methyl-3-oxo-tetra-decanoyl-ACP + H+ + NADPH <-> 12-methyl-3-hydroxy-tetra-decanoyl-ACP + NADP+  (cytosol)
   Genes: g.25726.CDS.2348 or g.25726.CDS.2453 or g.25726.CDS.2832 or g.25726.CDS.936 or g.25726.CDS.2574 or g.25726.CDS.1738 or g.25726.CDS.2090 or g.25726.CDS.2785 or g.25726.CDS.2352 or g.25726.CDS.355 or g.25726.CDS.700 or g.25726.CDS.1803 or g.25726.CDS.1114 or g.25726.CDS.1536
   MetaNetX MNXR27650

49. 12-methyl-3-hydroxy-tetra-decanoyl-ACP hydro-lyase (3HAD12M14), EC 4.2.1.59
   12-methyl-3-hydroxy-tetra-decanoyl-ACP -> 12-methyl-trans-tetra-dec-2-enoyl-ACP + H2O  (cytosol)
   MetaNetX MNXR27651

50. 12-methyl-trans-tetra-dec-2-enoyl-ACPNAD+ oxidoreductase (A-specific) (EAR12M14x), EC 1.3.1.9
   12-methyl-trans-tetra-dec-2-enoyl-ACP + H+ + NADH -> 12-methyl-tetra-decanoyl-ACP + NAD+  (cytosol)
   Genes: g.25726.CDS.440
   MetaNetX MNXR27711

51. 12-methyl-tetra-decanoyl-ACPmalonyl-[acyl-carrier-protein] C-acyltransferase (decarboxylating) (3OAS12M14), EC 2.3.1.41
   12-methyl-tetra-decanoyl-ACP + H+ + Malonyl-[acyl-carrier protein] -> 14-methyl-3-oxo-hexa-decanoyl-ACP + acyl carrier protein + CO2  (cytosol)
   Genes: unknown gene and (g.25726.CDS.2710 or g.25726.CDS.416)
   MetaNetX MNXR47559

52. 14-methyl-3-oxo-hexa-decanoyl-ACPNADP+ oxidoreductase (3OAR14M16), EC 1.1.1.100
   14-methyl-3-oxo-hexa-decanoyl-ACP + H+ + NADPH <-> 14-methyl-3-hydroxy-hexa-decanoyl-ACP + NADP+  (cytosol)
   Genes: g.25726.CDS.2453 or g.25726.CDS.2348 or g.25726.CDS.1738 or g.25726.CDS.2090 or g.25726.CDS.2832 or g.25726.CDS.936 or g.25726.CDS.2574 or g.25726.CDS.355 or g.25726.CDS.2352 or g.25726.CDS.700 or g.25726.CDS.2785 or g.25726.CDS.1536 or g.25726.CDS.1114 or g.25726.CDS.1803
   MetaNetX MNXR27654

53. 14-methyl-3-hydroxy-hexa-decanoyl-ACP hydro-lyase (3HAD14M16), EC 4.2.1.59
   14-methyl-3-hydroxy-hexa-decanoyl-ACP -> 14-methyl-trans-hexa-dec-2-enoyl-ACP + H2O  (cytosol)
   MetaNetX MNXR27655

54. 14-methyl-trans-hexa-dec-2-enoyl-ACPNAD+ oxidoreductase (A-specific) (EAR14M16x), EC 1.3.1.9
   14-methyl-trans-hexa-dec-2-enoyl-ACP + H+ + NADH -> 14-methyl-hexa-decanoyl-ACP + NAD+  (cytosol)
   Genes: g.25726.CDS.440
   MetaNetX MNXR27712

55. enoyl-[acyl-carrier-protein] reductase (NADH) (n-C10:0) (EAR100x), EC 1.3.1.9
   H+ + NADH + trans-Dec-2-enoyl-[acyl-carrier protein] -> Decanoyl-ACP (n-C10:0ACP) + NAD+  (cytosol)
   Genes: g.25726.CDS.440
   MetaNetX MNXR68768

56. 3-oxoacyl-[acyl-carrier-protein] synthase (n-C12:0) (3OAS120), EC 2.3.1.41
   Decanoyl-ACP (n-C10:0ACP) + H+ + Malonyl-[acyl-carrier protein] -> 3-Oxododecanoyl-[acyl-carrier protein] + acyl carrier protein + CO2  (cytosol)
   Genes: unknown gene and (g.25726.CDS.416 or g.25726.CDS.2710)
   MetaNetX MNXR81381

57. 3-oxoacyl-[acyl-carrier-protein] reductase (n-C12:0) (3OAR120), EC 1.1.1.100
   3-Oxododecanoyl-[acyl-carrier protein] + H+ + NADPH <-> (R)-3-Hydroxydodecanoyl-[acyl-carrier protein] + NADP+  (cytosol)
   Genes: g.25726.CDS.2785 or g.25726.CDS.355 or g.25726.CDS.2352 or g.25726.CDS.700 or g.25726.CDS.1114 or g.25726.CDS.1803 or g.25726.CDS.1536 or g.25726.CDS.2348 or g.25726.CDS.2453 or g.25726.CDS.2832 or g.25726.CDS.936 or g.25726.CDS.2574 or g.25726.CDS.1738 or g.25726.CDS.2090
   MetaNetX MNXR68184

58. 10-methyl-trans-undec-2-enoyl-ACPNAD+ oxidoreductase (A-specific) (EAR10M11x), EC 1.3.1.9
   10-methyl-trans-undec-2-enoyl-ACP + H+ + NADH -> 10-methyl-undecanoyl-ACP + NAD+  (cytosol)
   Genes: g.25726.CDS.440
   MetaNetX MNXR27722

59. 10-methyl-undecanoyl-ACPmalonyl-[acyl-carrier-protein] C-acyltransferase (decarboxylating) (3OAS10M11), EC 2.3.1.41
   10-methyl-undecanoyl-ACP + H+ + Malonyl-[acyl-carrier protein] -> 12-methyl-3-oxo-tridecanoyl-ACP + acyl carrier protein + CO2  (cytosol)
   Genes: (g.25726.CDS.416 or g.25726.CDS.2710) and unknown gene
   MetaNetX MNXR47572

60. 12-methyl-3-oxo-tridecanoyl-ACPNADP+ oxidoreductase (3OAR12M13), EC 1.1.1.100
   12-methyl-3-oxo-tridecanoyl-ACP + H+ + NADPH <-> 12-methyl-3-hydroxy-tridecanoyl-ACP + NADP+  (cytosol)
   Genes: g.25726.CDS.1536 or g.25726.CDS.1803 or g.25726.CDS.1114 or g.25726.CDS.700 or g.25726.CDS.2352 or g.25726.CDS.355 or g.25726.CDS.2785 or g.25726.CDS.2090 or g.25726.CDS.1738 or g.25726.CDS.936 or g.25726.CDS.2574 or g.25726.CDS.2832 or g.25726.CDS.2453 or g.25726.CDS.2348
   MetaNetX MNXR27700

61. enoyl-[acyl-carrier-protein] reductase (NADH) (n-C12:0) (EAR120x), EC 1.3.1.9
   H+ + NADH + trans-Dodec-2-enoyl-[acyl-carrier protein] -> Dodecanoyl-ACP (n-C12:0ACP) + NAD+  (cytosol)
   Genes: g.25726.CDS.440
   MetaNetX MNXR68770

62. 3-oxoacyl-[acyl-carrier-protein] synthase (n-C14:0) (3OAS140), EC 2.3.1.41
   Dodecanoyl-ACP (n-C12:0ACP) + H+ + Malonyl-[acyl-carrier protein] -> 3-Oxotetradecanoyl-[acyl-carrier protein] + acyl carrier protein + CO2  (cytosol)
   Genes: (g.25726.CDS.2710 or g.25726.CDS.416) and unknown gene
   MetaNetX MNXR81382

63. 3-oxoacyl-[acyl-carrier-protein] reductase (n-C14:0) (3OAR140), EC 1.1.1.100
   3-Oxotetradecanoyl-[acyl-carrier protein] + H+ + NADPH <-> (R)-3-Hydroxytetradecanoyl-[acyl-carrier protein] + NADP+  (cytosol)
   Genes: g.25726.CDS.2832 or g.25726.CDS.936 or g.25726.CDS.2574 or g.25726.CDS.1738 or g.25726.CDS.2090 or g.25726.CDS.2348 or g.25726.CDS.2453 or g.25726.CDS.1114 or g.25726.CDS.1803 or g.25726.CDS.1536 or g.25726.CDS.2785 or g.25726.CDS.355 or g.25726.CDS.2352 or g.25726.CDS.700
   MetaNetX MNXR68185

64. 12-methyl-trans-tridec-2-enoyl-ACPNAD+ oxidoreductase (A-specific) (EAR12M13x), EC 1.3.1.9
   12-methyl-trans-tridec-2-enoyl-ACP + H+ + NADH -> 12-methyl-tridecanoyl-ACP + NAD+  (cytosol)
   Genes: g.25726.CDS.440
   MetaNetX MNXR27723

65. 12-methyl-tridecanoyl-ACPmalonyl-[acyl-carrier-protein] C-acyltransferase (decarboxylating) (3OAS12M13), EC 2.3.1.41
   12-methyl-tridecanoyl-ACP + H+ + Malonyl-[acyl-carrier protein] -> 14-methyl-3-oxo-pentadecanoyl-ACP + acyl carrier protein + CO2  (cytosol)
   Genes: (g.25726.CDS.2710 or g.25726.CDS.416) and unknown gene
   MetaNetX MNXR47573

66. 14-methyl-3-oxo-pentadecanoyl-ACPNADP+ oxidoreductase (3OAR14M15), EC 1.1.1.100
   14-methyl-3-oxo-pentadecanoyl-ACP + H+ + NADPH <-> 14-methyl-3-hydroxy-pentadecanoyl-ACP + NADP+  (cytosol)
   Genes: g.25726.CDS.1536 or g.25726.CDS.1803 or g.25726.CDS.1114 or g.25726.CDS.700 or g.25726.CDS.355 or g.25726.CDS.2352 or g.25726.CDS.2785 or g.25726.CDS.2090 or g.25726.CDS.1738 or g.25726.CDS.936 or g.25726.CDS.2574 or g.25726.CDS.2832 or g.25726.CDS.2453 or g.25726.CDS.2348
   MetaNetX MNXR27704